Stachyose biosynthesis

Organism: Oryza meridionalis
Source: Plant Reactome R-OME-1119417; GO: stachyose biosynthetic process (GO:0033532)

Inferred computationally, by protein orthology, from the curated rice pathway; names of forms and residue numbers follow that pathway's proteins.

Parent pathway: Carbohydrate metabolism

Steps in order:

Step 1: Galactinol--sucrose galactosyltransferase
Equation: galactinol + Suc -> myo-inositol + raffinose
Compartment: cytosol
Enzyme or catalyst: OMERI01G04460, galactinol-sucrose galactosyltransferase activity (EC 2.4.1.82)
Where:
  galactinol = alpha-D-galactosyl-(1->3)-1D-myo-inositol
  Suc = sucrose
Leads to: step 2

Step 2: stachyose synthase
Equation: galactinol + raffinose -> myo-inositol + stachyose
Compartment: cytosol
Enzyme or catalyst: OMERI07G05770, hydrolase activity, hydrolyzing O-glycosyl compounds (EC 3.2.1)

Participating genes (2): OMERI01G04460, OMERI07G05770